Organism: Selaginella moellendorffii
Source: MapMan bin assignment (PLAZA 5.0)

Genes assigned to this bin (1):
- SMO169G0266

MapMan bin: DNA damage response > photoreactivation > 6-4-type photolyase (UVR3)
Identifier: 14.9.1
Parent bin: DNA damage response > photoreactivation
